Organism: Halomarina oriensis. Proteins placed by automatic annotation (unreviewed entries).

Member: GTP 3',8-cyclase (EC 4.1.99.22). Genes: moaA (GQS65_05725, A0A6B0GPI0)
  GTP + AH2 + S-adenosyl-L-methionine = (8S)-3',8-cyclo-7,8-dihydroguanosine 5'-triphosphate + 5'-deoxyadenosine + L-methionine + A + H(+) [RHEA:49576]
Member: cyclic pyranopterin monophosphate synthase (EC 4.6.1.17). Genes: moaC (GQS65_05335, A0A6B0GJA7)
  (8S)-3',8-cyclo-7,8-dihydroguanosine 5'-triphosphate = cyclic pyranopterin phosphate + diphosphate [RHEA:49580]
Other members. Genes: GQS65_06435 (A0A6B0GJU1), GQS65_06445 (A0A6B0GN72)

Pathway: molybdopterin biosynthesis (cofactor biosynthesis) in Halomarina oriensis.
